A KEGG organism pathway
Organism: Cyanothece sp. PCC 7425 (Prokaryotes > Bacteria > Cyanobacteriota > Cyanothece)
Derived from the reference map by orthology, which does not show that the pathway is active here.

Genes:
  Cyan7425_1165: single-stranded-DNA-specific exonuclease RecJ [K07462; EC 3.1.-.-]
  Cyan7425_4538: single-stranded-DNA-specific exonuclease RecJ [K07462; EC 3.1.-.-]
  Cyan7425_1469: single-strand binding protein [K03111]
  Cyan7425_4245: single-strand binding protein [K03111]
  Cyan7425_2248: DNA replication and repair protein RecF [K03629]
  Cyan7425_0978: DNA repair protein RecO [K03584]
  Cyan7425_4182: recombination protein RecR [K06187]
  Cyan7425_1671: recA protein [K03553]
  Cyan7425_0850: DNA polymerase I [K02335; EC 2.7.7.7]
  Cyan7425_4681: Holliday junction DNA helicase RuvA [K03550]
  Cyan7425_2503: Holliday junction DNA helicase RuvB [K03551; EC 5.6.2.4]
  Cyan7425_0918: crossover junction endodeoxyribonuclease RuvC [K01159; EC 3.1.21.10]
  Cyan7425_4575: ATP-dependent DNA helicase RecG [K03655; EC 5.6.2.4]
  Cyan7425_0213: helicase, RecD/TraA family [K03581; EC 3.1.11.5]
  Cyan7425_4334: DNA polymerase III, alpha subunit [K02337; EC 2.7.7.7]
  Cyan7425_0199: DNA polymerase III, beta subunit [K02338; EC 2.7.7.7]
  Cyan7425_0431: Hedgehog/intein hint domain protein [K02343; EC 2.7.7.7]
  Cyan7425_4684: DNA polymerase III, delta subunit [K02340; EC 2.7.7.7]
  Cyan7425_0993: DNA polymerase III, delta prime subunit [K02341; EC 2.7.7.7]
  Cyan7425_2432: Exonuclease RNase T and DNA polymerase III [K02342; EC 2.7.7.7]
  Cyan7425_0567: primosomal protein N' [K04066; EC 5.6.2.4]

The pathway described above: Homologous recombination - Cyanothece sp. PCC 7425
KEGG pathway cyn03440
Class: Genetic Information Processing > Replication and repair
